Riboflavin biosynthesis in Vibrio alginolyticus NBRC 15630 = ATCC 17749

Class: Cofactor biosynthesis. Proteins placed by automatic annotation (unreviewed entries).

Sub-pathway: 2-hydroxy-3-oxobutyl phosphate from D-ribulose 5-phosphate
Step 1 of 1: 3,4-dihydroxy-2-butanone-4-phosphate synthase (EC 4.1.99.12). Genes: ribB (N646_2834, A0A2I3CFM6), ribB (N646_3859, A0A2I3CNW0)
  D-ribulose 5-phosphate = (2S)-2-hydroxy-3-oxobutyl phosphate + formate + H(+) [RHEA:18457]

Sub-pathway: 5-amino-6-(D-ribitylamino)uracil from GTP
Step 1 of 4: GTP cyclohydrolase II (EC 3.5.4.25). Genes: ribA (N646_1002, A0A2I3C6Q1)
  GTP + 4 H2O = 2,5-diamino-6-hydroxy-4-(5-phosphoribosylamino)-pyrimidine + formate + 2 phosphate + 3 H(+) [RHEA:23704]
Step 1 of 4: GTP cyclohydrolase II (EC 3.5.4.25). Genes: ribA (N646_3470, A0A2I3CN28)
  GTP + 4 H2O = 2,5-diamino-6-hydroxy-4-(5-phosphoribosylamino)-pyrimidine + formate + 2 phosphate + 3 H(+) [RHEA:23704]
  5-amino-6-(5-phospho-D-ribosylamino)uracil + H2O = 5,6-diaminouracil + D-ribose 5-phosphate [RHEA:55020]
  2,5-diamino-6-hydroxy-4-(5-phosphoribosylamino)-pyrimidine + H2O = 2,5,6-triamino-4-hydroxypyrimidine + D-ribose 5-phosphate [RHEA:23436]
Step 2 of 4: diaminohydroxyphosphoribosylaminopyrimidine deaminase (EC 3.5.4.26); 5-amino-6-(5-phosphoribosylamino)uracil reductase (EC 1.1.1.193). Genes: N646_2832 (A0A2I3CFF7)
  2,5-diamino-6-hydroxy-4-(5-phosphoribosylamino)-pyrimidine + H2O + H(+) = 5-amino-6-(5-phospho-D-ribosylamino)uracil + NH4(+) [RHEA:21868]
  5-amino-6-(5-phospho-D-ribitylamino)uracil + NADP(+) = 5-amino-6-(5-phospho-D-ribosylamino)uracil + NADPH + H(+) [RHEA:17845]

Sub-pathway: riboflavin from 2-hydroxy-3-oxobutyl phosphate and 5-amino-6-(D-ribitylamino)uracil
Step 1 of 2: 6,7-dimethyl-8-ribityllumazine synthase (EC 2.5.1.78). Genes: ribH (N646_2835, A0A2I3CFX0)
  (2S)-2-hydroxy-3-oxobutyl phosphate + 5-amino-6-(D-ribitylamino)uracil = 6,7-dimethyl-8-(1-D-ribityl)lumazine + phosphate + 2 H2O + H(+) [RHEA:26152]
